Pathway: Base excision repair - Salinirubellus salinus
KEGG pathway ssai03410
Organism: Salinirubellus salinus (Prokaryotes > Archaea > Methanobacteriota > Salinirubellus)
Genes are placed on KEGG's reference pathway by orthology. The organism may not use every step.
Class: Genetic Information Processing > Replication and repair

## Genes
- N0B31_06875: 8-oxoguanine DNA glycosylase [K03660; EC 3.2.2.-, 4.2.99.18]
- N0B31_01710: endonuclease III [K10773; EC 3.2.2.-, 4.2.99.18]
- nth (N0B31_02445): endonuclease III [K10773; EC 3.2.2.-, 4.2.99.18]
- N0B31_07555: A/G-specific adenine glycosylase [K03575; EC 3.2.2.31]
- N0B31_12725: DNA polymerase sliding clamp [K04802]
- N0B31_21970: DNA polymerase sliding clamp [K04802]
- fen (N0B31_03425): flap endonuclease-1 [K04799; EC 3.1.-.-]
- N0B31_07345: DNA-3-methyladenine glycosylase 2 family protein [K01247; EC 3.2.2.21]
- N0B31_13125: uracil-DNA glycosylase [K21929; EC 3.2.2.27]
- N0B31_13345: uracil-DNA glycosylase [K21929; EC 3.2.2.27]
- N0B31_15915: deoxyribonuclease IV [K01151; EC 3.1.21.2]
- N0B31_18260: DHH family phosphoesterase [K07462; EC 3.1.-.-]
- ligA (N0B31_15510): NAD-dependent DNA ligase LigA [K01972; EC 6.5.1.2]
